Organism: Mus musculus (translated from human by orthology)
Evidence: text mining, prediction, high-throughput screens or automatic expansion of pathway diagrams; not curated as such by hand

Text-mined or predicted regulation:
1. Stat1 regulates transcription of [this gene product] [PAZAR, DoRothEA confidence D; PMID 17558387]
2. Transcription factors without a cited paper, each regulates transcription of [this gene product]: Cebpa, Ctcf, E2f1, E2f4, Ets1, Gata2, Hnf4a, Mitf, Spi1, Tal1, Tfap2c [PAZAR, DoRothEA confidence D]; Nr1h2, Stat5b, Terf1 [ReMap, DoRothEA confidence D]

Target: Stambpl1
Identifier: Q76N33
Protein name: AMSH-like protease